Clade-specific metabolism > Brassicaceae > glucosinolate biosynthesis > benzenic and indolic core structure > S-glycosyl transferase
Brassica oleracea, MapMan bin assignment (PLAZA 5.0)

Identifier: 30.1.1.6.5
Parent bin: Clade-specific metabolism > Brassicaceae > glucosinolate biosynthesis > benzenic and indolic core structure

Genes assigned to this bin (1):
- BolC5t31022H
